Organism: Cucumis melo
Source: MuskmelonCyc enzyme list, placed on PMN pathways by enzyme name (computationally predicted pathway/genome database)

Reaction steps:
1. (2E,6E)-farnesyl diphosphate => (E,E)-germacrene B + diphosphate (EC 4.2.3.71)
   no enzyme is linked to this step in the database
2. (2E,6E)-farnesyl diphosphate => germacrene C + diphosphate (EC 4.2.3.60)
   no enzyme is linked to this step in the database
3. (2E,6E)-farnesyl diphosphate => (-)-germacrene D + diphosphate (EC 4.2.3.75)
   enzyme: (+)-germacrene D synthase, encoded by MELO3C014051.2, MELO3C014052.2
4. (2E,6E)-farnesyl diphosphate => (+)-germacrene D + diphosphate (EC 4.2.3.77)
   enzyme: (+)-germacrene D synthase, encoded by MELO3C014051.2, MELO3C014052.2
5. (2E,6E)-farnesyl diphosphate => (+)-(R)-germacrene-A + diphosphate (EC 4.2.3.23)
   no enzyme is linked to this step in the database

Genes (2): MELO3C014051.2, MELO3C014052.2

The pathway described above is: germacrene biosynthesis

Identifier: PWY-5733
Synonyms: germacrene pathway
Pathway class: Sesquiterpenoid Biosynthesis
Linked pathways: germacrene A -> costunolide biosynthesis I; (2E,6E)-farnesyl diphosphate -> trans, trans-farnesyl diphosphate biosynthesis
Expected taxonomic range: Magnoliopsida
Expected taxonomic range: Magnoliopsida
References: PMID 14756770, 16839518, 9701594, 12127586, 9482865, 12031443

Summary (from the reference record of this pathway):
Germacrenes are the bitter sesquiterpene olefins produced by a number of plants as compounds that possess antifeedant, antimicrobial and insecticidal properties and they are also insect pheromones. There are 4 known types of germacrenes, germacrene A, (E,E)-germacrene B, germacrene C, (-)-germacrene D, which are unstable due to their susceptibility to proton-induced cyclization towards α-selinen and β-selinene [PMID 9701594]. Most of these compounds can exist as enantiomers. germacrene A is postulated to be an intermediate bound to sesquiterpene cyclase in biosynthesis of patchoulol, aristolochene, capsidiol and vetispiradiene. (-)-germacrene D role in insect response studies shows that, the insect neurons targetting this compound, is highly selective for it amongst a host of similar compounds and conveys the significance of compounds as biological signals to the insects. Germacrene synthases, the specific sesquiterpene synthase that cyclizes (2E,6E)-farnesyl diphosphate into germacrenes have been isolated from a number of plants including, Solidago canadensis [PMID 12127586], Solanum lycopersicum [PMID 9482865], Lactuca sativa [PMID 12031443] and others. The enantiomeric-specific synthases produce different enantiomeric products [PMID 16839518]. The biosynthesis of these compounds involves stereoselective oxidizing enzymes that might be useful as catalysts in organic syntheses [PMID 9701594]. Active site modification and mutagenesis studies show that subtle changes in the active site residues are necessary for carrying out the synthesis of enantiomeric germacrenes [PMID 12127586].
